Organism: Macaca mulatta

Ligands in cell-cell communication lists:
HHLA2: listed by ConnectomeDB2025; inferred from the human pair; PMID 33229411
LOC114676051: listed by ConnectomeDB2025; inferred from the human pair; PMID 17182537
MAMU-F: listed by ConnectomeDB2025; inferred from the human pair; PMID 27455421
RGS12: listed by ConnectomeDB2025; inferred from the human pair; PMID 8046332
TAFA2: listed by ConnectomeDB2025; inferred from the human pair; PMID 36178190

Receptor: KIR3DH